Thiamine diphosphate biosynthesis in Arthrobacter subterraneus

Class: Cofactor biosynthesis. Proteins placed by automatic annotation (unreviewed entries).

Sub-pathway: 4-amino-2-methyl-5-diphosphomethylpyrimidine from 5-amino-1-(5-phospho-D-ribosyl)imidazole
Step 2 of 3: hydroxymethylpyrimidine kinase (EC 2.7.1.49); phosphooxymethylpyrimidine kinase (EC 2.7.4.7). Genes: SAMN04488693_10990 (A0A1G8JSF9)
  4-amino-5-hydroxymethyl-2-methylpyrimidine + ATP = 4-amino-2-methyl-5-(phosphooxymethyl)pyrimidine + ADP + H(+) [RHEA:23096]
  4-amino-2-methyl-5-(phosphooxymethyl)pyrimidine + ATP = 4-amino-2-methyl-5-(diphosphooxymethyl)pyrimidine + ADP [RHEA:19893]

Sub-pathway: thiamine phosphate from 4-amino-2-methyl-5-diphosphomethylpyrimidine and 4-methyl-5-(2-phosphoethyl)-thiazole
Step 1 of 1: thiamine phosphate synthase (EC 2.5.1.3). Genes: thiE (SAMN04488693_101103, A0A1G8BZ38)
  4-methyl-5-(2-phosphooxyethyl)-thiazole + 4-amino-2-methyl-5-(diphosphooxymethyl)pyrimidine + H(+) = thiamine phosphate + diphosphate [RHEA:22328]
  2-(2-carboxy-4-methylthiazol-5-yl)ethyl phosphate + 4-amino-2-methyl-5-(diphosphooxymethyl)pyrimidine + 2 H(+) = thiamine phosphate + CO2 + diphosphate [RHEA:47848]
  2-[(2R,5Z)-2-carboxy-4-methylthiazol-5(2H)-ylidene]ethyl phosphate + 4-amino-2-methyl-5-(diphosphooxymethyl)pyrimidine + 2 H(+) = thiamine phosphate + CO2 + diphosphate [RHEA:47844]

Sub-pathway: thiamine diphosphate from thiamine phosphate
Step 1 of 1: thiamine-phosphate kinase (EC 2.7.4.16). Genes: thiL (SAMN04488693_10379, A0A1G8FIT2)
  thiamine phosphate + ATP = thiamine diphosphate + ADP [RHEA:15913]

Not placed at a step:
Member: glycine oxidase (EC 1.4.3.19). Genes: SAMN04488693_101101 (A0A1G8BYR1)
  glycine + O2 + H2O = glyoxylate + H2O2 + NH4(+) [RHEA:11532]
Member: phosphomethylpyrimidine synthase (EC 4.1.99.17). Genes: thiC (SAMN04488693_10644, A0A1G8HVM2)
  5-amino-1-(5-phospho-beta-D-ribosyl)imidazole + S-adenosyl-L-methionine = 4-amino-2-methyl-5-(phosphooxymethyl)pyrimidine + CO + 5'-deoxyadenosine + formate + L-methionine + 3 H(+) [RHEA:24840]
Member: thiazole synthase (EC 2.8.1.10). Genes: thiG (SAMN04488693_10199, A0A1G8BYZ2)
  [ThiS sulfur-carrier protein]-C-terminal-Gly-aminoethanethioate + 2-iminoacetate + 1-deoxy-D-xylulose 5-phosphate = [ThiS sulfur-carrier protein]-C-terminal Gly-Gly + 2-[(2R,5Z)-2-carboxy-4-methylthiazol-5(2H)-ylidene]ethyl phosphate + 2 H2O + H(+) [RHEA:26297]
